Organism: Gordonia namibiensis NBRC 108229. Proteins placed by automatic annotation (unreviewed entries).

Other members. Genes: GONAM_19_01710 (K6WN87), GONAM_22_01480 (K6WP18), GONAM_28_00580 (K6WQ54), GONAM_43_00010 (K6WRK6), GONAM_49_00010 (K6WS33), GONAM_11_00010 (K6X1C0), GONAM_06_00870 (K6X3M8), GONAM_11_00020 (K6X637), GONAM_28_00590 (K6X638), GONAM_19_01530 (K6X900), GONAM_11_01290 (K6XM89), GONAM_26_00200 (K6XRJ0), GONAM_52_00310 (K6XTY1)

Pathway: mycobactin biosynthesis (siderophore biosynthesis) in Gordonia namibiensis NBRC 108229.
